CDP-diacylglycerol biosynthesis in Nonomuraea zeae

Class: Phospholipid metabolism. Proteins placed by automatic annotation (unreviewed entries).

Sub-pathway: CDP-diacylglycerol from sn-glycerol 3-phosphate
Step 3 of 3: phosphatidate cytidylyltransferase (EC 2.7.7.41). Genes: ETD85_27705 (A0A5S4GEF5)
  a 1,2-diacyl-sn-glycero-3-phosphate + CTP + H(+) = a CDP-1,2-diacyl-sn-glycerol + diphosphate [RHEA:16229]
